Organism: Notoacmeibacter ruber. Proteins placed by automatic annotation (unreviewed entries).

Sub-pathway: XMP from IMP
Step 1 of 1: IMP dehydrogenase (EC 1.1.1.205). Genes: guaB (D8780_03410, A0A3L7JCU5)
  IMP + NAD(+) + H2O = XMP + NADH + H(+) [RHEA:11708]

Pathway: XMP biosynthesis via de novo pathway (purine metabolism) in Notoacmeibacter ruber.
